A KEGG organism pathway
Organism: Kushneria konosiri (Prokaryotes > Bacteria > other Gammaproteobacteria > Kushneria)
Genes are placed on KEGG's reference pathway by orthology. The organism may not use every step.

Reactions
  3-Hydroxyanthranilate => Cinnavalininate. 2 3-Hydroxyanthranilate + 4 Oxygen <=> Cinnavalininate + 2 Superoxide + 2 Hydrogen peroxide + 2 H+ (R02670, EC 1.11.1.21, 1.11.1.6). Catalysed by catalase: B9G99_12975, B9G99_12980; catalase-peroxidase: B9G99_08850.
  Indole-3-acetaldehyde => Indole-3-acetate. Indole-3-acetaldehyde + NAD+ + H2O <=> Indole-3-acetate + NADH + H+ (R02678, EC 1.2.1.3). Catalysed by aldehyde dehydrogenase (NAD+): B9G99_06675.
  (Indol-3-yl)acetamide => Indole-3-acetate. (Indol-3-yl)acetamide + H2O <=> Indole-3-acetate + Ammonia (R03096, EC 3.5.1.4). Catalysed by amidase: B9G99_09290, B9G99_07720.
  2-Oxoadipate => Glutaryl-CoA. 2-Oxoadipate + CoA + NAD+ <=> Glutaryl-CoA + CO2 + NADH + H+ (R01933, EC 1.2.1.-). Catalysed by dihydrolipoyl dehydrogenase: B9G99_12885, B9G99_13060; 2-oxoglutarate dehydrogenase E2 component (dihydrolipoamide succinyltransferase): B9G99_12880.
  Acetoacetyl-CoA => Acetyl-CoA. 2 Acetyl-CoA <=> CoA + Acetoacetyl-CoA (R00238, EC 2.3.1.9). Catalysed by acetyl-CoA C-acetyltransferase: B9G99_04485.
  5-Hydroxyindoleacetaldehyde => 5-Hydroxyindoleacetate. 5-Hydroxyindoleacetaldehyde + NAD+ + H2O <=> 5-Hydroxyindoleacetate + H+ + NADH (R04903, EC 1.2.1.3). Catalysed by aldehyde dehydrogenase (NAD+): B9G99_06675.

The pathway described above: Tryptophan metabolism - Kushneria konosiri
KEGG pathway kus00380
Class: Metabolism > Amino acid metabolism
